Chondroitin sulfate biosynthesis in Dibothriocephalus latus

Class: Glycan metabolism. Proteins placed by automatic annotation (unreviewed entries).

Member: protein xylosyltransferase (EC 2.4.2.26). Genes: DILT_LOCUS9191 (A0A3P7LIZ2)
  L-seryl-[protein] + UDP-alpha-D-xylose = 3-O-(beta-D-xylosyl)-L-seryl-[protein] + UDP + H(+) [RHEA:50192]
